Organism: Streptomyces murinus. Proteins placed by automatic annotation (unreviewed entries).

Sub-pathway: (S)-allantoin from urate
Step 1 of 3: factor independent urate hydroxylase (EC 1.7.3.3). Genes: HDA42_006056 (A0A7W3RPY5)
  urate + O2 + H2O = 5-hydroxyisourate + H2O2 [RHEA:21368]

Pathway: urate degradation (purine metabolism) in Streptomyces murinus.
